Organism: Micromonospora globispora. Proteins placed by automatic annotation (unreviewed entries).

Sub-pathway: N-formimidoyl-L-glutamate from L-histidine
Step 1 of 3: histidine ammonia-lyase (EC 4.3.1.3). Genes: hutH (DLJ46_20720, A0A317JYJ6)
  L-histidine = trans-urocanate + NH4(+) [RHEA:21232]
Step 2 of 3: urocanate hydratase (EC 4.2.1.49). Genes: hutU (DLJ46_20740, A0A317JY23)
  4-imidazolone-5-propanoate = trans-urocanate + H2O [RHEA:13101]
Step 3 of 3: imidazolonepropionase (EC 3.5.2.7). Genes: hutI (DLJ46_20725, A0A317JY07)
  4-imidazolone-5-propanoate + H2O = N-formimidoyl-L-glutamate [RHEA:23660]

Pathway: L-histidine degradation into L-glutamate (amino-acid degradation) in Micromonospora globispora.
